C5-Branched dibasic acid metabolism - Pantoea dispersa
KEGG pathway pdip00660
Organism: Pantoea dispersa (Prokaryotes > Bacteria > Enterobacteria > Pantoea)
Genes are placed on KEGG's reference pathway by orthology. The organism may not use every step.
Only part of this genome's gene assignments is listed here.
Class: Metabolism > Carbohydrate metabolism

Isoleucine biosynthesis, pyruvate => 2-oxobutanoate (module M00535, partly present)
1. Pyruvate => (R)-2-Methylmalate. Reaction R07399.
2. (R)-2-Methylmalate <=> 2-Methylmaleate. (R)-2-Methylmalate <=> 2-Methylmaleate + H2O (R03896, EC 4.2.1.35). Catalysed by 3-isopropylmalate/(R)-2-methylmalate dehydratase large subunit: leuC (KFZ74_16640), leuC (KFZ74_21270); 3-isopropylmalate/(R)-2-methylmalate dehydratase small subunit: leuD (KFZ74_16645), leuD (KFZ74_21275).
3. 2-Methylmaleate <=> D-erythro-3-Methylmalate. 2-Methylmaleate + H2O <=> D-erythro-3-Methylmalate (R03898, EC 4.2.1.35). Catalysed by 3-isopropylmalate/(R)-2-methylmalate dehydratase large subunit: leuC; 3-isopropylmalate/(R)-2-methylmalate dehydratase small subunit: leuD.
4. D-erythro-3-Methylmalate <=> 2-Oxobutanoate. 2-Oxobutanoate + CO2 + NADH + H+ <=> D-erythro-3-Methylmalate + NAD+ (R00994, EC 1.1.1.85). Catalysed by 3-isopropylmalate dehydrogenase: leuB (KFZ74_16635).

Further reactions
- Pyruvate => (S)-2-Acetolactate. (S)-2-Acetolactate + CO2 <=> 2 Pyruvate (R00226, EC 2.2.1.6). Catalysed by acetolactate synthase I/II/III large subunit: ilvI (KFZ74_16620); acetolactate synthase I/III small subunit: ilvN (KFZ74_16615); acetolactate synthase II small subunit: ilvM (KFZ74_00635).
- (S)-2-Acetolactate => (R)-Acetoin. (S)-2-Acetolactate <=> (R)-Acetoin + CO2 (R02948, EC 4.1.1.5). Catalysed by acetolactate decarboxylase: budA (KFZ74_21605).
- Itaconate <=> Itaconyl-CoA. ATP + Itaconate + CoA <=> ADP + Orthophosphate + Itaconyl-CoA (R02404, EC 6.2.1.5). Catalysed by succinyl-CoA synthetase alpha subunit: sucD (KFZ74_14145); succinyl-CoA synthetase beta subunit: sucC (KFZ74_14150).
